Organism: Saccharum spontaneum
Source: MapMan bin assignment (PLAZA 5.0)

Genes assigned to this bin (3):
- Sspon.04G0029140-1B
- Sspon.04G0029140-2C
- Sspon.04G0029140-3D

MapMan bin: Protein biosynthesis > organelle machinery > plastidial ribosome > large ribosomal subunit proteome > component psRPL3
Identifier: 17.7.2.1.3
Parent bin: Protein biosynthesis > organelle machinery > plastidial ribosome > large ribosomal subunit proteome
